A KEGG organism pathway
Organism: Zingiber officinale (ginger) (Eukaryotes > Plants > Monocots > Ginger family)
Projected from a reference pathway through KEGG orthologs, so not all of it need apply to this organism.

Reaction sequence 1
1. D-Fructose 6-phosphate => D-Glucosamine 6-phosphate. L-Glutamine + D-Fructose 6-phosphate <=> L-Glutamate + D-Glucosamine 6-phosphate (R00768, EC 2.6.1.16). Catalysed by glutamine---fructose-6-phosphate transaminase (isomerizing): 121976545, 122011887, 122015228.
2. D-Glucosamine 6-phosphate => N-Acetyl-D-glucosamine 6-phosphate. Acetyl-CoA + D-Glucosamine 6-phosphate <=> CoA + N-Acetyl-D-glucosamine 6-phosphate (R02058, EC 2.3.1.4). Catalysed by glucosamine-phosphate N-acetyltransferase: 122056264, 121997160, 122053676, 121990422.
3. N-Acetyl-D-glucosamine 6-phosphate <=> N-Acetyl-alpha-D-glucosamine 1-phosphate (R08193, EC 5.4.2.3). Catalysed by phosphoacetylglucosamine mutase: 121982053, 121985923.
4. N-Acetyl-alpha-D-glucosamine 1-phosphate => UDP-N-acetyl-alpha-D-glucosamine. UTP + N-Acetyl-alpha-D-glucosamine 1-phosphate <=> Diphosphate + UDP-N-acetyl-alpha-D-glucosamine (R00416, EC 2.7.7.23). Catalysed by UDP-N-acetylglucosamine/UDP-N-acetylgalactosamine diphosphorylase: 121993105, 121997076.

Reaction sequence 2
1. alpha-D-Glucose => alpha-D-Glucose 6-phosphate. ATP + alpha-D-Glucose <=> ADP + alpha-D-Glucose 6-phosphate (R01786, EC 2.7.1.1). Catalysed by hexokinase: 121974874, 122027148, 122042795, 122005898, 122043279, 122006827, 122029003, 122029545, 122047312, 122032465, 122033410, 122047805, 121967393, 121981062, 121982342, 121969747, 122052606, 121984934, 121986225, 122001600, 122002584.
2. alpha-D-Glucose 6-phosphate <=> D-Glucose 1-phosphate. D-Glucose 1-phosphate <=> alpha-D-Glucose 6-phosphate (R00959, EC 5.4.2.2). Catalysed by phosphoglucomutase: 122006525, 122007892, 122007905, 122007908, 122014477, 122014479, 122002265.
3. D-Glucose 1-phosphate <=> UDP-glucose. UTP + D-Glucose 1-phosphate <=> Diphosphate + UDP-glucose (R00289, EC 2.7.7.64, 2.7.7.9). Catalysed by UTP--glucose-1-phosphate uridylyltransferase: 122017808, 122007131, 122008863, 122002861; UDP-sugar pyrophosphorylase: 121988662, 121975759, 121997589, 121970675.

Reaction sequence 3
1. UDP-glucose => UDP-glucuronate. UDP-glucose + H2O + 2 NAD+ <=> UDP-glucuronate + 2 NADH + 2 H+ (R00286, EC 1.1.1.22). Catalysed by UDPglucose 6-dehydrogenase: 121975640, 122019983, 122027278, 122007058, 122029624, 121977344, 122031001, 122034351, 122034447, 122023416, 122023663, 121973104, 122002786.
2. UDP-glucuronate => UDP-D-xylose. UDP-glucuronate <=> UDP-D-xylose + CO2 (R01384, EC 4.1.1.35). Catalysed by UDP-glucuronate decarboxylase: 122041613, 122056342, 121988797, 121989227, 122005095, 121989488, 122045385, 122046120, 121992691, 121996651, 121997740, 121998172, 122051812, 121998413, 122000805, 122040876; UDP-apiose/xylose synthase: 122041694, 122045658, 122046217, 121967532, 122052763.
3. UDP-D-xylose <=> UDP-L-arabinose. UDP-L-arabinose <=> UDP-D-xylose (R01473, EC 5.1.3.5). Catalysed by UDP-arabinose 4-epimerase: 122041819, 122045461, 122046340, 121993077, 122047012, 121997062, 122053278, 122040955.

Reaction sequence 4
1. D-Mannose => D-Mannose 6-phosphate. ATP + D-Mannose <=> ADP + D-Mannose 6-phosphate (R01326, EC 2.7.1.1). Catalysed by hexokinase: 121974874, 122027148, 122042795, 122005898, 122043279, 122006827, 122029003, 122029545, 122047312, 122032465, 122033410, 122047805, 121967393, 121981062, 121982342, 121969747, 122052606, 121984934, 121986225, 122001600, 122002584.
2. D-Mannose 6-phosphate <=> D-Mannose 1-phosphate (R01818, EC 5.4.2.8). Catalysed by phosphomannomutase: 121975882, 122006476, 121971766, 122002216.
3. D-Mannose 1-phosphate <=> GDP-mannose. GTP + D-Mannose 1-phosphate <=> Diphosphate + GDP-mannose (R00885, EC 2.7.7.13). Catalysed by mannose-1-phosphate guanylyltransferase: 122017155, 122004981, 121976194, 122031858, 122011544, 122034386, 122020949, 122021232, 122052532, 122000687, 121971464, 122016444, 122024848.

Reaction sequence 5
1. L-Arabinose => beta-L-Arabinose 1-phosphate. ATP + L-Arabinose <=> ADP + beta-L-Arabinose 1-phosphate (R01754, EC 2.7.1.46). Catalysed by L-arabinokinase: 122029738, 121997785, 122036816, 122037413.
2. beta-L-Arabinose 1-phosphate <=> UDP-L-arabinose. UTP + beta-L-Arabinose 1-phosphate <=> Diphosphate + UDP-L-arabinose (R03077, EC 2.7.7.64). Catalysed by UDP-sugar pyrophosphorylase: 121988662, 121975759, 121997589, 121970675.

Reaction sequence 6
1. myo-Inositol => D-Glucuronate. myo-Inositol + Oxygen <=> D-Glucuronate + H2O (R01184, EC 1.13.99.1). Catalysed by inositol oxygenase: 122027952, 122028789.
2. D-Glucuronate => D-Glucuronate 1-phosphate. ATP + D-Glucuronate <=> ADP + D-Glucuronate 1-phosphate (R01476, EC 2.7.1.43). Catalysed by glucuronokinase: 122045225, 122040684.
3. D-Glucuronate 1-phosphate <=> UDP-glucuronate. UTP + D-Glucuronate 1-phosphate <=> Diphosphate + UDP-glucuronate (R01381, EC 2.7.7.64). Catalysed by UDP-sugar pyrophosphorylase: 121988662, 121975759, 121997589, 121970675.

Reaction sequence 7
1. L-Fucose => L-Fucose 1-phosphate. ATP + L-Fucose <=> ADP + L-Fucose 1-phosphate (R03161, EC 2.7.1.52). Catalysed by fucokinase / fucose-1-phosphate guanylyltransferase: 121967564, 122052800.
2. L-Fucose 1-phosphate <=> GDP-L-fucose. GTP + L-Fucose 1-phosphate <=> Diphosphate + GDP-L-fucose (R01951, EC 2.7.7.30). Catalysed by fucokinase / fucose-1-phosphate guanylyltransferase: 121967564, 122052800.

Further reactions
* N-Acetyl-alpha-D-galactosamine 1-phosphate <=> UDP-N-acetyl-D-galactosamine. UTP + N-Acetyl-alpha-D-galactosamine 1-phosphate <=> Diphosphate + UDP-N-acetyl-D-galactosamine (R10183, EC 2.7.7.83). Catalysed by UDP-N-acetylglucosamine/UDP-N-acetylgalactosamine diphosphorylase: 121993105, 121997076.
* D-Fructose 6-phosphate <=> D-Mannose 6-phosphate. D-Mannose 6-phosphate <=> D-Fructose 6-phosphate (R00772, EC 5.3.1.8). Catalysed by mannose-6-phosphate isomerase: 122006556, 121980565, 122037998, 122002300.
* alpha-D-Galactose 1-phosphate <=> UDP-alpha-D-galactose. UDP-glucose + alpha-D-Galactose 1-phosphate <=> D-Glucose 1-phosphate + UDP-alpha-D-galactose (R00955, EC 2.7.7.12). Catalysed by UDPglucose--hexose-1-phosphate uridylyltransferase: 122026353, 122028821.
* UDP-glucuronate <=> UDP-D-galacturonate (R01385, EC 5.1.3.6). Catalysed by UDP-glucuronate 4-epimerase: 122017731, 122042791, 121989798, 122019781, 122019871, 121976433, 122047308, 122009431, 121980923, 122010670, 122010861, 122033869, 121981662, 122051314, 121982351, 121998749, 121984813, 121971241, 121985525, 122015599, 122023347, 122023627, 121986236.
* UDP-glucose <=> UDP-alpha-D-galactose (R00291, EC 5.1.3.2). Catalysed by UDP-glucose 4-epimerase: 122025614, 122017785, 122006004, 122019827, 122048152, 121967355, 121981231, 121981354, 122012550, 122052561, 122038079, 121985110, 122001717, 122016543.
* Chitin => N-Acetyl-D-glucosamine. Chitin + H2O <=> N-Acetyl-D-glucosamine + Chitin (R01206, EC 3.2.1.14). Catalysed by chitinase: 122041290, 122004101, 122004312, 122004326, 122004718, 121975296, 121975303, 121975304, 121975512, 121990443, 121990707, 122045585, 121992214, 122007096, 122007097, 122045784, 121992569, 122008224, 122008226, 122009109, 121996527, 122049371, 122049431, 121970213, 121970220, 121970221, 122013420, 122013421, 121970436, 121999768, 121999792, 122000549, 122000556, 122000557, 122016055, 122039954, 122040015, 122002805, 122002829, 122002830, 122002832, 122041046; basic endochitinase B: 122056187, 122056188, 122017521, 122017916, 121981912, 122012472, 122012638, 122051652, 122051653, 122038134, 122038135.
* D-Glucosamine => D-Glucosamine 6-phosphate. ATP + D-Glucosamine <=> ADP + D-Glucosamine 6-phosphate (R01961, EC 2.7.1.1). Catalysed by hexokinase: 121974874, 122027148, 122042795, 122005898, 122043279, 122006827, 122029003, 122029545, 122047312, 122032465, 122033410, 122047805, 121967393, 121981062, 121982342, 121969747, 122052606, 121984934, 121986225, 122001600, 122002584.
* Chitin => Chitobiose. Chitin + H2O <=> Chitobiose + Chitin (R02334, EC 3.2.1.14). Catalysed by chitinase: 122041290, 122004101, 122004312, 122004326, 122004718, 121975296, 121975303, 121975304, 121975512, 121990443, 121990707, 122045585, 121992214, 122007096, 122007097, 122045784, 121992569, 122008224, 122008226, 122009109, 121996527, 122049371, 122049431, 121970213, 121970220, 121970221, 122013420, 122013421, 121970436, 121999768, 121999792, 122000549, 122000556, 122000557, 122016055, 122039954, 122040015, 122002805, 122002829, 122002830, 122002832, 122041046; basic endochitinase B: 122056187, 122056188, 122017521, 122017916, 121981912, 122012472, 122012638, 122051652, 122051653, 122038134, 122038135.
* Chitobiose => N-Acetyl-D-glucosamine. Chitobiose + H2O <=> 2 N-Acetyl-D-glucosamine (R00022, EC 3.2.1.52). Catalysed by hexosaminidase: 122041957, 122006959, 121977975, 122046481, 121980535, 121984439, 121973606, 122002717.
* alpha-D-Glucose 6-phosphate <=> beta-D-Fructose 6-phosphate (R02740, EC 5.3.1.9). Catalysed by glucose-6-phosphate isomerase: 122005146, 122019580, 121991705, 121995594, 122051153, 122000855.
* alpha-D-Glucose 6-phosphate <=> D-Fructose 6-phosphate (R13199, EC 5.3.1.9). Catalysed by glucose-6-phosphate isomerase: 122005146, 122019580, 121991705, 121995594, 122051153, 122000855.
* D-Glucose 1-phosphate <=> ADP-glucose. ATP + D-Glucose 1-phosphate <=> Diphosphate + ADP-glucose (R00948, EC 2.7.7.27). Catalysed by glucose-1-phosphate adenylyltransferase: 122043173, 122043174, 122044233, 121992126, 121978041, 122047192, 122047653, 121996063, 122047704, 122048507, 122010777, 122010778, 122049641, 121981579, 121982442, 121982620, 122036331, 122013725, 122013726, 122013727, 122036354, 122036781, 122037755, 122037758, 121985460, 122055166, 122016127, 121986337, 121987246, 122016884.
* UDP-glucose => UDP-6-sulfoquinovose. UDP-glucose + Sulfite <=> UDP-6-sulfoquinovose + H2O (R05775, EC 3.13.1.1). Catalysed by UDP-sulfoquinovose synthase: 121975354, 122008280, 121970267, 122014350.
* UDP-glucuronate => UDP-apiose. UDP-glucuronate <=> UDP-apiose + CO2 (R01386). Catalysed by UDP-apiose/xylose synthase: 122041694, 122045658, 122046217, 121967532, 122052763.
* UDP-D-xylose => 1,4-beta-D-Xylan. UDP-D-xylose + 1,4-beta-D-Xylan <=> UDP + 1,4-beta-D-Xylan (R03928, EC 2.4.2.24). Catalysed by 1,4-beta-D-xylan synthase: 122041788, 122046311, 122023205, 122054297.
* 1,4-beta-D-Xylan => D-Xylose. D-Xylose + 1,4-beta-D-Xylan <=> 1,4-beta-D-Xylan + H2O (R01433, EC 3.2.1.37). Catalysed by xylan 1,4-beta-xylosidase: 122007194, 122046756, 121982568, 122035846, 122035847, 122035848, 122038200, 122001743, 122002540, 122002937.
* UDP-L-arabinose <=> UDP-L-arabinofuranose (R09009, EC 5.4.99.30). Catalysed by reversibly glycosylated polypeptide / UDP-arabinopyranose mutase: 122042606, 121975587, 122043373, 122006740, 122045486, 122047117, 122032339, 122047900, 121967302, 122034964, 122052516, 121970516, 122037384, 122053259, 122002485, 122040977.
* Arabinan => L-Arabinose. Arabinan + H2O <=> Arabinan + L-Arabinose (R01762, EC 3.2.1.55). Catalysed by alpha-L-arabinofuranosidase: 121981422, 122012402, 122038086, 122015211, 122024244, 122055522.
* GDP-mannose <=> GDP-L-galactose (R00889, EC 5.1.3.18). Catalysed by GDP-D-mannose 3', 5'-epimerase: 121977197, 121982095, 122051284, 121985972, 122055803, 121972179.
* GDP-mannose <=> GDP-L-gulose (R07672, EC 5.1.3.18). Catalysed by GDP-D-mannose 3', 5'-epimerase: 121977197, 121982095, 122051284, 121985972, 122055803, 121972179.
* alpha-D-Galactose 1-phosphate <=> UDP-alpha-D-galactose. UTP + alpha-D-Galactose 1-phosphate <=> Diphosphate + UDP-alpha-D-galactose (R00502, EC 2.7.7.64). Catalysed by UDP-sugar pyrophosphorylase: 121988662, 121975759, 121997589, 121970675.
* 1-Phospho-alpha-D-galacturonate => D-Galacturonate. ATP + D-Galacturonate <=> ADP + 1-Phospho-alpha-D-galacturonate (R01980, EC 2.7.1.44). Catalysed by galacturonokinase: 121975853, 121970756.
* UDP-D-galacturonate => Pectin. n UDP-D-galacturonate <=> n UDP + Pectin (R05191, EC 2.4.1.43). Catalysed by alpha-1,4-galacturonosyltransferase: 122041754, 121974407, 122018993, 122006057, 122019756, 122027383, 121976219, 122045233, 121976689, 121991964, 122029641, 122046279, 122008589, 121980572, 121995875, 121967367, 121981424, 121981979, 121982029, 122020145, 122051371, 121969291, 122012487, 122035738, 122036566, 122052580, 121970936, 121984486, 122014597, 122014838, 122022779, 122053103, 122053282, 121971436, 121985303, 122023418, 122038147, 122055248, 121972066, 121985838, 122001774, 122023974, 122024011, 122055715, 122055716, 122040694.
* GDP-L-fucose <=> GDP-4-dehydro-6-deoxy-D-mannose. GDP-L-fucose + NADP+ <=> GDP-4-dehydro-6-deoxy-D-mannose + NADPH + H+ (R05692, EC 1.1.1.271). Catalysed by GDP-L-fucose synthase: 122017911, 122007946, 122051181, 122055896.
* D-Fructose => D-Fructose 6-phosphate. ATP + D-Fructose <=> ADP + D-Fructose 6-phosphate (R00760, EC 2.7.1.1, 2.7.1.4). Catalysed by hexokinase: 121974874, 122027148, 122042795, 122005898, 122043279, 122006827, 122029003, 122029545, 122047312, 122032465, 122033410, 122047805, 121967393, 121981062, 121982342, 121969747, 122052606, 121984934, 121986225, 122001600, 122002584; fructokinase: 122041251, 121988595, 121988686, 122003066, 122045743, 122007326, 121980275, 121980279, 121980530, 121997474, 122020028, 121984187, 121984191, 121984435, 122024938.
* alpha-D-Xylose 1-phosphate <=> UDP-D-xylose. UTP + alpha-D-Xylose 1-phosphate <=> Diphosphate + UDP-D-xylose (R01471, EC 2.7.7.64). Catalysed by UDP-sugar pyrophosphorylase: 121988662, 121975759, 121997589, 121970675.
* N-Acetyl-D-galactosamine => N-Acetyl-alpha-D-galactosamine 1-phosphate. N-Acetyl-D-galactosamine + ATP <=> N-Acetyl-alpha-D-galactosamine 1-phosphate + ADP (R08967, EC 2.7.1.157). Catalysed by N-acetylgalactosamine kinase: 121977857, 121979263, 121983911, 122036820.

Other genes on the map
* 122056377: NADH--cytochrome b5 reductase 1-like [K00326; EC 1.6.2.2]
* 122005029: NADH-cytochrome b5 reductase-like protein isoform X1 [K00326; EC 1.6.2.2]
* 121989449: NADH--cytochrome b5 reductase 1-like [K00326; EC 1.6.2.2]
* 122051845: NADH--cytochrome b5 reductase 1-like [K00326; EC 1.6.2.2]
* 121998395: NADH--cytochrome b5 reductase 1-like isoform X1 [K00326; EC 1.6.2.2]
* 122000739: NADH-cytochrome b5 reductase-like protein [K00326; EC 1.6.2.2]
* 122053712: NADH--cytochrome b5 reductase 1-like [K00326; EC 1.6.2.2]
* 122026926: trifunctional UDP-glucose 4,6-dehydratase/UDP-4-keto-6-deoxy-D-glucose 3,5-epimerase/UDP-4-keto-L-rhamnose-reductase RHM1 [K12450; EC 4.2.1.76]
* 121990438: trifunctional UDP-glucose 4,6-dehydratase/UDP-4-keto-6-deoxy-D-glucose 3,5-epimerase/UDP-4-keto-L-rhamnose-reductase RHM1-like [K12450; EC 4.2.1.76]
* 122045664: trifunctional UDP-glucose 4,6-dehydratase/UDP-4-keto-6-deoxy-D-glucose 3,5-epimerase/UDP-4-keto-L-rhamnose-reductase RHM1-like isoform X1 [K12450; EC 4.2.1.76]
* 122029452: trifunctional UDP-glucose 4,6-dehydratase/UDP-4-keto-6-deoxy-D-glucose 3,5-epimerase/UDP-4-keto-L-rhamnose-reductase RHM1-like [K12450; EC 4.2.1.76]
* 121994256: trifunctional UDP-glucose 4,6-dehydratase/UDP-4-keto-6-deoxy-D-glucose 3,5-epimerase/UDP-4-keto-L-rhamnose-reductase RHM1-like [K12450; EC 4.2.1.76]
* 122031715: trifunctional UDP-glucose 4,6-dehydratase/UDP-4-keto-6-deoxy-D-glucose 3,5-epimerase/UDP-4-keto-L-rhamnose-reductase RHM1-like [K12450; EC 4.2.1.76]
* 122034224: trifunctional UDP-glucose 4,6-dehydratase/UDP-4-keto-6-deoxy-D-glucose 3,5-epimerase/UDP-4-keto-L-rhamnose-reductase RHM1-like [K12450; EC 4.2.1.76]
* 122021297: trifunctional UDP-glucose 4,6-dehydratase/UDP-4-keto-6-deoxy-D-glucose 3,5-epimerase/UDP-4-keto-L-rhamnose-reductase RHM1-like [K12450; EC 4.2.1.76]
* 122025015: trifunctional UDP-glucose 4,6-dehydratase/UDP-4-keto-6-deoxy-D-glucose 3,5-epimerase/UDP-4-keto-L-rhamnose-reductase RHM1-like [K12450; EC 4.2.1.76]
* 122041166: trifunctional UDP-glucose 4,6-dehydratase/UDP-4-keto-6-deoxy-D-glucose 3,5-epimerase/UDP-4-keto-L-rhamnose-reductase RHM1-like [K12450; EC 4.2.1.76]
* 122041392: bifunctional dTDP-4-dehydrorhamnose 3,5-epimerase/dTDP-4-dehydrorhamnose reductase-like [K12451; EC 5.1.3.-, 1.1.1.-]
* 121991171: uncharacterized protein LOC121991171 [K12451; EC 5.1.3.-, 1.1.1.-]
* 122045886: bifunctional dTDP-4-dehydrorhamnose 3,5-epimerase/dTDP-4-dehydrorhamnose reductase-like [K12451; EC 5.1.3.-, 1.1.1.-]
* 122020080: bifunctional dTDP-4-dehydrorhamnose 3,5-epimerase/dTDP-4-dehydrorhamnose reductase-like [K12451; EC 5.1.3.-, 1.1.1.-]
* 122024069: bifunctional dTDP-4-dehydrorhamnose 3,5-epimerase/dTDP-4-dehydrorhamnose reductase-like [K12451; EC 5.1.3.-, 1.1.1.-]
* 121974688: GDP-mannose 4,6 dehydratase 1-like [K01711; EC 4.2.1.47]
* 121977906: GDP-mannose 4,6 dehydratase 1-like [K01711; EC 4.2.1.47]
* 121969556: GDP-mannose 4,6 dehydratase 1-like [K01711; EC 4.2.1.47]
* 122036079: GDP-mannose 4,6 dehydratase 1-like [K01711; EC 4.2.1.47]
* 122053355: GDP-mannose 4,6 dehydratase 1-like [K01711; EC 4.2.1.47]

Compounds on the reference map, across all species
UDP-glucose; D-Glucose; UDP-N-acetyl-alpha-D-glucosamine; UDP-alpha-D-galactose; D-Fructose 6-phosphate; D-Fructose; GDP-mannose; D-Glucose 1-phosphate; CMP-N-acetylneuraminate; N-Acetyl-D-glucosamine; D-Mannose; UDP-glucuronate; D-Xylose; UDP-D-xylose; D-Glucuronate; UDP-N-acetyl-D-galactosamine; D-Arabinose; L-Arabinose; alpha-D-Glucose; N-Acetylneuraminate; D-Mannose 6-phosphate; GDP-L-fucose; D-Glucosamine; D-Galacturonate; D-Glucosamine 6-phosphate; N-Acetyl-D-glucosamine 6-phosphate; GDP-glucose; alpha-D-Galactose 1-phosphate; Chitin; ADP-glucose; CDP-glucose; UDP-D-galacturonate; D-Mannose 1-phosphate; N-Acetyl-D-mannosamine; alpha-D-Glucose 6-phosphate; Pectin; Chitosan; UDP-L-arabinose; GDP-D-mannuronate; alpha-D-Galactose; Ferricytochrome b5; Ferrocytochrome b5; L-Fucose; UDP-N-acetylmuramate; N-Acetyl-D-galactosamine; UDP-N-acetyl-D-mannosamine; CDP-4-dehydro-6-deoxy-D-glucose; GDP-4-dehydro-6-deoxy-D-mannose; UDP-apiose; Chitobiose; CDP-abequose; UDP-L-rhamnose; GDP-L-galactose; 1,4-beta-D-Xylan; Arabinan; N-Acetylmuramate; GDP-6-deoxy-D-talose; L-Fucose 1-phosphate; GDP-6-deoxy-D-mannose; N-Glycoloyl-neuraminate; CDP-3,6-dideoxy-D-glucose; CDP-3,6-dideoxy-D-mannose; CMP-N-glycoloylneuraminate; UDP-alpha-D-galactofuranose; beta-L-Arabinose 1-phosphate; 1-Phospho-alpha-D-galacturonate; UDP-4-dehydro-6-deoxy-D-glucose; N-Acetyl-D-mannosamine 6-phosphate; CDP-4-dehydro-3,6-dideoxy-D-glucose; N-Acetyl-alpha-D-glucosamine 1-phosphate; UDP-N-acetyl-2-amino-2-deoxy-D-glucuronate; UDP-2-acetamido-4-dehydro-2,6-dideoxyglucose; UDP-2-acetamido-4-amino-2,4,6-trideoxy-alpha-D-glucose; UDP-N-acetyl-3-(1-carboxyvinyl)-D-glucosamine; D-Glucuronate 1-phosphate; D-Glucosaminide; alpha-D-Glucosamine 1-phosphate; UDP-N-acetyl-D-mannosaminouronate; N-Acetylneuraminate 9-phosphate; D-Galactosamine 6-phosphate; UDP-6-sulfoquinovose; UDP-N-acetyl-D-galactosaminuronic acid; GDP-L-gulose; UDP-L-Ara4N; UDP-L-Ara4FN; UDP-L-Ara4O; Undecaprenyl phosphate alpha-L-Ara4FN; Undecaprenyl phosphate alpha-L-Ara4N; alpha-D-Arabinopyranose 1-phosphate; N-Acetylmuramic acid 6-phosphate; GDP-D-arabinopyranose; CDP-4-dehydro-3,6-dideoxy-D-glucose epimer; CDP-ascarylose; UDP-4-keto-rhamnose; N-Acetyl-alpha-D-galactosamine 1-phosphate; UDP-L-arabinofuranose; UDP-2,3-diacetamido-2,3-dideoxy-alpha-D-glucuronate; UDP-2,3-diacetamido-2,3-dideoxy-alpha-D-mannuronate; 1,6-Anhydro-N-acetyl-beta-muramate; UDP-2-acetamido-2,6-dideoxy-beta-L-arabino-hexos-4-ulose; UDP-4-amino-4,6-dideoxy-N-acetyl-beta-L-altrosamine; UDP-2,4-bis(acetamido)-2,4,6-trideoxy-beta-L-altropyranose; 2,4-Bis(acetamido)-2,4,6-trideoxy-beta-L-altropyranose; Pseudaminic acid; CMP-pseudaminic acid; UDP-N,N'-diacetylbacillosamine; UDP-2-acetamido-3-amino-2,3-dideoxy-alpha-D-glucuronate; UDP-2-acetamido-2-deoxy-alpha-D-ribo-hex-3-uluronate; N,N'-Diacetyllegionaminate; CMP-N,N'-diacetyllegionaminate; 2,4-Diacetamido-2,4,6-trideoxy-D-mannopyranose; GDP-4-amino-4,6-dideoxy-alpha-D-mannose; GDP-4-acetamido-4,6-dideoxy-alpha-D-mannose; 3-Deoxy-D-glycero-D-galacto-non-2-ulopyranosonate; N-Acetylmuramic acid alpha-1-phosphate; 3-Deoxy-D-glycero-D-galacto-non-2-ulopyranosonate 9-phosphate; CMP-3-deoxy-D-glycero-D-galacto-non-2-ulopyranosonate; alpha-D-Galactosamine 1-phosphate

Name of this pathway: Amino sugar and nucleotide sugar metabolism - Zingiber officinale (ginger)
KEGG pathway zof00520
Class: Metabolism > Carbohydrate metabolism

Modules complete in this genome
* UDP-Glc biosynthesis, Glc => UDP-Glc (M00549)
* UDP-GlcNAc biosynthesis, eukaryotes, Fru-6P => UDP-GlcNAc (M00892)
* UDP-L-Ara biosynthesis, L-Ala => UDP-L-Ala (M00998)
* UDP-Xyl/L-Ara biosynthesis, UDP-Glc => UDP-Xyl => UDP-L-Ala (M00997)
* UDP-GlcA/GalA biosynthesis, UDP-Glc => UDP-GlcA => UDP-GalA (M00999)
* UDP-GlcA biosynthesis, myo-inositol => GlcA => UDP-GlcA (M00994)
* UDP-GlcNAc biosynthesis, GlcNAc => UDP-GlcNAc (M01003)
* GDP-Man biosynthesis, Man => GDP-Man (M01015)
* GDP-L-Fuc biosynthesis, L-Fuc => GDP-L-Fuc (M01001)
* GDP-Man biosynthesis, Fru-6P => GDP-Man (M01000)

Related pathways
* Glycolysis / Gluconeogenesis; Pentose and glucuronate interconversions; Fructose and mannose metabolism; Galactose metabolism; Ascorbate and aldarate metabolism; Starch and sucrose metabolism; N-Glycan biosynthesis
